Organism: Daucus carota
Source: PlantRegMap (part 1 of 3)
Method: promoter scan with the factor's binding motif, no further support

Genes with the motif in their promoter (6570):
DCAR_011746, DCAR_018350, DCAR_023244, DCAR_019401, DCAR_011547, DCAR_008432, DCAR_023180, DCAR_007882, DCAR_023101, DCAR_019383, DCAR_009540, DCAR_009731, DCAR_011688, DCAR_020481, DCAR_018465, DCAR_012771, DCAR_013279, DCAR_015119, DCAR_001787, DCAR_027547, DCAR_005164, DCAR_013476, DCAR_029550, DCAR_032446, DCAR_016982,
DCAR_024538, DCAR_010095, DCAR_005379, DCAR_025091, DCAR_011872, DCAR_027235, DCAR_008359, DCAR_028621, DCAR_016689, DCAR_031083, DCAR_006064, DCAR_003614, DCAR_031041, DCAR_000825, DCAR_007935, DCAR_020437, DCAR_020790, DCAR_025854, DCAR_006977, DCAR_005199, DCAR_020035, DCAR_003863, DCAR_031330, DCAR_012043, DCAR_018764,
DCAR_008204, DCAR_006524, DCAR_005386, DCAR_016483, DCAR_008407, DCAR_008817, DCAR_016084, DCAR_003327, DCAR_022002, DCAR_024471, DCAR_002214, DCAR_004933, DCAR_012398, DCAR_016980, DCAR_004502, DCAR_011446, DCAR_018736, DCAR_000639, DCAR_005438, DCAR_009457, DCAR_010716, DCAR_012324, DCAR_008690, DCAR_026729, DCAR_004791,
DCAR_006437, DCAR_007352, DCAR_011788, DCAR_009660, DCAR_009658, DCAR_017171, DCAR_031988, DCAR_015626, DCAR_010934, DCAR_002920, DCAR_006305, DCAR_017189, DCAR_001833, DCAR_017059, DCAR_017064, DCAR_001481, DCAR_000760, DCAR_027660, DCAR_030164, DCAR_014835, DCAR_012437, DCAR_028701, DCAR_005222, DCAR_020575, DCAR_005436,
DCAR_020051, DCAR_018699, DCAR_003700, DCAR_026169, DCAR_023824, DCAR_025539, DCAR_024773, DCAR_004536, DCAR_016272, DCAR_012444, DCAR_028582, DCAR_027161, DCAR_007913, DCAR_012944, DCAR_003546, DCAR_015697, DCAR_019433, DCAR_014435, DCAR_001231, DCAR_020820, DCAR_012214, DCAR_028910, DCAR_010645, DCAR_026575, DCAR_020685,
DCAR_030390, DCAR_001798, DCAR_026908, DCAR_011116, DCAR_022060, DCAR_007701, DCAR_030038, DCAR_001092, DCAR_012761, DCAR_030006, DCAR_022798, DCAR_020104, DCAR_001326, DCAR_027153, DCAR_010489, DCAR_017026, DCAR_013766, DCAR_030801, DCAR_021498, DCAR_002640, DCAR_001554, DCAR_005674, DCAR_016188, DCAR_024129, DCAR_011918,
DCAR_018452, DCAR_030005, DCAR_007673, DCAR_024378, DCAR_011336, DCAR_017600, DCAR_025652, DCAR_010665, DCAR_025017, DCAR_020722, DCAR_003114, DCAR_013290, DCAR_002687, DCAR_019604, DCAR_026550, DCAR_018821, DCAR_009114, DCAR_012049, DCAR_013741, DCAR_017362, DCAR_003603, DCAR_012734, DCAR_030258, DCAR_025754, DCAR_025280,
DCAR_017888, DCAR_003672, DCAR_008512, DCAR_028600, DCAR_030778, DCAR_019457, DCAR_022790, DCAR_029166, DCAR_029489, DCAR_025524, DCAR_002265, DCAR_002401, DCAR_022335, DCAR_026181, DCAR_005484, DCAR_001518, DCAR_017078, DCAR_010275, DCAR_021821, DCAR_028965, DCAR_028455, DCAR_026432, DCAR_002937, DCAR_014901, DCAR_002271,
DCAR_031433, DCAR_003022, DCAR_027650, DCAR_019095, DCAR_020404, DCAR_008223, DCAR_011875, DCAR_028283, DCAR_022576, DCAR_008015, DCAR_021970, DCAR_023912, DCAR_013797, DCAR_007889, DCAR_011848, DCAR_029864, DCAR_004735, DCAR_005669, DCAR_011347, DCAR_031837, DCAR_013717, DCAR_007215, DCAR_004023, DCAR_011781, DCAR_020091,
DCAR_018048, DCAR_005401, DCAR_013616, DCAR_005366, DCAR_010498, DCAR_011814, DCAR_009963, DCAR_021099, DCAR_024110, DCAR_025500, DCAR_020489, DCAR_027266, DCAR_015578, DCAR_027335, DCAR_002386, DCAR_012612, DCAR_010980, DCAR_010760, DCAR_011819, DCAR_019330, DCAR_006892, DCAR_025674, DCAR_006074, DCAR_010055, DCAR_031509,
DCAR_011891, DCAR_013521, DCAR_006504, DCAR_009108, DCAR_017599, DCAR_003260, DCAR_009330, DCAR_014743, DCAR_024996, DCAR_001417, DCAR_012965, DCAR_028941, DCAR_030904, DCAR_027708, DCAR_008899, DCAR_024819, DCAR_009442, DCAR_030822, DCAR_015519, DCAR_021866, DCAR_005828, DCAR_005711, DCAR_016187, DCAR_016068, DCAR_031368,
DCAR_020681, DCAR_016653, DCAR_006550, DCAR_021889, DCAR_016543, DCAR_024415, DCAR_017401, DCAR_028642, DCAR_001289, DCAR_012276, DCAR_007175, DCAR_001599, DCAR_022008, DCAR_016527, DCAR_009519, DCAR_029196, DCAR_030150, DCAR_016505, DCAR_028109, DCAR_024501, DCAR_021823, DCAR_004740, DCAR_006515, DCAR_010363, DCAR_030835,
DCAR_002851, DCAR_018125, DCAR_015583, DCAR_002519, DCAR_024017, DCAR_017038, DCAR_007425, DCAR_015383, DCAR_002636, DCAR_004900, DCAR_027278, DCAR_011703, DCAR_022826, DCAR_025092, DCAR_001487, DCAR_012425, DCAR_006586, DCAR_012332, DCAR_026598, DCAR_014841, DCAR_017132, DCAR_000706, DCAR_011101, DCAR_019784, DCAR_001751,
DCAR_020565, DCAR_024931, DCAR_010406, DCAR_017414, DCAR_022891, DCAR_010312, DCAR_008511, DCAR_005883, DCAR_001765, DCAR_020783, DCAR_013810, DCAR_009859, DCAR_007093, DCAR_018061, DCAR_029412, DCAR_028903, DCAR_022254, DCAR_008505, DCAR_023267, DCAR_021584, DCAR_024740, DCAR_023352, DCAR_018619, DCAR_004182, DCAR_007647,
DCAR_017510, DCAR_009283, DCAR_004600, DCAR_026097, DCAR_030986, DCAR_002667, DCAR_015579, DCAR_025120, DCAR_004752, DCAR_009278, DCAR_016157, DCAR_004316, DCAR_020106, DCAR_031516, DCAR_012114, DCAR_028542, DCAR_030531, DCAR_008983, DCAR_006866, DCAR_001643, DCAR_011459, DCAR_009285, DCAR_005844, DCAR_005014, DCAR_005770,
DCAR_006343, DCAR_007899, DCAR_026208, DCAR_016102, DCAR_011878, DCAR_016709, DCAR_022071, DCAR_017271, DCAR_031452, DCAR_013171, DCAR_013021, DCAR_014744, DCAR_031909, DCAR_023289, DCAR_014215, DCAR_008866, DCAR_012792, DCAR_005673, DCAR_017634, DCAR_029386, DCAR_025266, DCAR_009707, DCAR_027634, DCAR_017218, DCAR_004294,
DCAR_018800, DCAR_011486, DCAR_012510, DCAR_008663, DCAR_021775, DCAR_017798, DCAR_010950, DCAR_026700, DCAR_026997, DCAR_025024, DCAR_007758, DCAR_031724, DCAR_011588, DCAR_025559, DCAR_003901, DCAR_022138, DCAR_019267, DCAR_028605, DCAR_030407, DCAR_010309, DCAR_013165, DCAR_005699, DCAR_009156, DCAR_021431, DCAR_031437,
DCAR_021456, DCAR_029217, DCAR_008610, DCAR_013663, DCAR_030378, DCAR_022413, DCAR_031190, DCAR_031593, DCAR_029704, DCAR_017406, DCAR_022110, DCAR_028543, DCAR_024924, DCAR_021316, DCAR_019185, DCAR_014332, DCAR_031889, DCAR_002802, DCAR_025551, DCAR_020937, DCAR_025535, DCAR_006894, DCAR_006422, DCAR_012381, DCAR_008494,
DCAR_023660, DCAR_004455, DCAR_002203, DCAR_029004, DCAR_013028, DCAR_020125, DCAR_013758, DCAR_023705, DCAR_015403, DCAR_027434, DCAR_020740, DCAR_001235, DCAR_008760, DCAR_028394, DCAR_022150, DCAR_023508, DCAR_018794, DCAR_011774, DCAR_020262, DCAR_025506, DCAR_013263, DCAR_026144, DCAR_030492, DCAR_031575, DCAR_024138,
DCAR_014708, DCAR_001304, DCAR_002225, DCAR_002450, DCAR_015433, DCAR_018825, DCAR_030352, DCAR_007949, DCAR_001971, DCAR_030075, DCAR_007689, DCAR_027582, DCAR_022088, DCAR_026274, DCAR_009702, DCAR_029231, DCAR_028997, DCAR_015132, DCAR_002566, DCAR_005902, DCAR_025346, DCAR_018304, DCAR_022756, DCAR_010342, DCAR_015831,
DCAR_007664, DCAR_019166, DCAR_006710, DCAR_024178, DCAR_002295, DCAR_028890, DCAR_009665, DCAR_016064, DCAR_006296, DCAR_002946, DCAR_016722, DCAR_019676, DCAR_018674, DCAR_012889, DCAR_025009, DCAR_005887, DCAR_013839, DCAR_001500, DCAR_005483, DCAR_027345, DCAR_007394, DCAR_021237, DCAR_032331, DCAR_025834, DCAR_025983,
DCAR_001360, DCAR_030230, DCAR_024816, DCAR_021201, DCAR_017173, DCAR_028158, DCAR_006871, DCAR_006016, DCAR_009384, DCAR_018380, DCAR_017112, DCAR_025849, DCAR_032319, DCAR_007225, DCAR_020791, DCAR_023087, DCAR_016918, DCAR_025815, DCAR_001572, DCAR_014320, DCAR_012436, DCAR_005877, DCAR_031056, DCAR_013602, DCAR_011998,
DCAR_013047, DCAR_022018, DCAR_018637, DCAR_020719, DCAR_024844, DCAR_022465, DCAR_002682, DCAR_026698, DCAR_018130, DCAR_021888, DCAR_007303, DCAR_028641, DCAR_017181, DCAR_005623, DCAR_003591, DCAR_006166, DCAR_006146, DCAR_020850, DCAR_002736, DCAR_009211, DCAR_031473, DCAR_007629, DCAR_028255, DCAR_019597, DCAR_025637,
DCAR_030747, DCAR_008839, DCAR_001143, DCAR_013802, DCAR_026137, DCAR_029589, DCAR_021479, DCAR_017530, DCAR_030210, DCAR_019408, DCAR_027194, DCAR_018633, DCAR_000723, DCAR_010855, DCAR_018484, DCAR_008614, DCAR_011170, DCAR_014518, DCAR_017892, DCAR_018494, DCAR_014472, DCAR_007659, DCAR_027305, DCAR_013194, DCAR_030894,
DCAR_002761, DCAR_020515, DCAR_017827, DCAR_003653, DCAR_004380, DCAR_007098, DCAR_021214, DCAR_008406, DCAR_031158, DCAR_003059, DCAR_004113, DCAR_014793, DCAR_022741, DCAR_025190, DCAR_014480, DCAR_023558, DCAR_029917, DCAR_011484, DCAR_000959, DCAR_021154, DCAR_026387, DCAR_030524, DCAR_013438, DCAR_026350, DCAR_024174,
DCAR_008601, DCAR_027823, DCAR_026470, DCAR_019983, DCAR_032208, DCAR_002372, DCAR_005686, DCAR_009398, DCAR_023957, DCAR_002029, DCAR_026166, DCAR_008460, DCAR_022081, DCAR_025118, DCAR_024846, DCAR_023821, DCAR_021661, DCAR_009135, DCAR_019454, DCAR_006975, DCAR_020824, DCAR_020055, DCAR_012631, DCAR_020305, DCAR_007380,
DCAR_025126, DCAR_020072, DCAR_015744, DCAR_005497, DCAR_026163, DCAR_020015, DCAR_019116, DCAR_004068, DCAR_007158, DCAR_016572, DCAR_022251, DCAR_031851, DCAR_003559, DCAR_030264, DCAR_016373, DCAR_025944, DCAR_009363, DCAR_012260, DCAR_022946, DCAR_013863, DCAR_005035, DCAR_007646, DCAR_019089, DCAR_001991, DCAR_030242,
DCAR_026990, DCAR_018082, DCAR_010004, DCAR_021524, DCAR_020365, DCAR_014763, DCAR_010715, DCAR_025839, DCAR_003870, DCAR_030589, DCAR_010764, DCAR_018876, DCAR_001946, DCAR_007922, DCAR_018951, DCAR_015337, DCAR_021461, DCAR_026941, DCAR_024291, DCAR_009039, DCAR_027699, DCAR_025951, DCAR_007640, DCAR_025536, DCAR_029801,
DCAR_012863, DCAR_019150, DCAR_030853, DCAR_003056, DCAR_015933, DCAR_014396, DCAR_007143, DCAR_005372, DCAR_017272, DCAR_002783, DCAR_005577, DCAR_025170, DCAR_031456, DCAR_013084, DCAR_030987, DCAR_009894, DCAR_009409, DCAR_009097, DCAR_027873, DCAR_021741, DCAR_007715, DCAR_012115, DCAR_002350, DCAR_020916, DCAR_004233,
DCAR_004256, DCAR_016835, DCAR_004064, DCAR_018099, DCAR_017263, DCAR_019198, DCAR_014263, DCAR_006241, DCAR_018589, DCAR_022561, DCAR_004994, DCAR_014962, DCAR_024317, DCAR_017081, DCAR_005381, DCAR_019309, DCAR_004381, DCAR_002721, DCAR_012769, DCAR_030859, DCAR_008234, DCAR_001742, DCAR_014342, DCAR_027154, DCAR_008778,
DCAR_025952, DCAR_018558, DCAR_026062, DCAR_011604, DCAR_003476, DCAR_018835, DCAR_006627, DCAR_007934, DCAR_031971, DCAR_012812, DCAR_030236, DCAR_024489, DCAR_007058, DCAR_001051, DCAR_003308, DCAR_013698, DCAR_006459, DCAR_032114, DCAR_008543, DCAR_000857, DCAR_008922, DCAR_022533, DCAR_013539, DCAR_006661, DCAR_004646,
DCAR_012611, DCAR_012012, DCAR_013181, DCAR_020653, DCAR_012245, DCAR_008097, DCAR_011456, DCAR_014948, DCAR_025984, DCAR_017111, DCAR_007491, DCAR_007919, DCAR_022085, DCAR_001447, DCAR_024975, DCAR_023307, DCAR_004990, DCAR_009571, DCAR_028692, DCAR_011051, DCAR_027075, DCAR_006185, DCAR_010165, DCAR_026749, DCAR_010239,
DCAR_024370, DCAR_016767, DCAR_032389, DCAR_007348, DCAR_000701, DCAR_014482, DCAR_017392, DCAR_005180, DCAR_017876, DCAR_014798, DCAR_026715, DCAR_025708, DCAR_006835, DCAR_016045, DCAR_007305, DCAR_019203, DCAR_029902, DCAR_025457, DCAR_026699, DCAR_030208, DCAR_008521, DCAR_006012, DCAR_031170, DCAR_010145, DCAR_012922,
DCAR_016649, DCAR_012553, DCAR_008867, DCAR_014806, DCAR_023536, DCAR_004376, DCAR_010321, DCAR_030736, DCAR_000205, DCAR_013176, DCAR_018641, DCAR_021375, DCAR_002839, DCAR_031650, DCAR_014138, DCAR_000794, DCAR_026596, DCAR_014177, DCAR_019157, DCAR_002364, DCAR_022552, DCAR_015009, DCAR_017699, DCAR_015981, DCAR_004704,
DCAR_005249, DCAR_018883, DCAR_007331, DCAR_020269, DCAR_017783, DCAR_018120, DCAR_030510, DCAR_003983, DCAR_026319, DCAR_026455, DCAR_025218, DCAR_008366, DCAR_017103, DCAR_004012, DCAR_003802, DCAR_021569, DCAR_001745, DCAR_019825, DCAR_026787, DCAR_023547, DCAR_003173, DCAR_006841, DCAR_013738, DCAR_001444, DCAR_023794,
DCAR_024337, DCAR_021115, DCAR_014989, DCAR_003910, DCAR_013379, DCAR_030073, DCAR_025474, DCAR_020739, DCAR_021504, DCAR_021737, DCAR_002826, DCAR_012979, DCAR_007299, DCAR_003345, DCAR_024256, DCAR_013647, DCAR_026209, DCAR_021656, DCAR_006131, DCAR_010785, DCAR_011577, DCAR_025487, DCAR_013253, DCAR_028229, DCAR_000578,
DCAR_022084, DCAR_031496, DCAR_009796, DCAR_004948, DCAR_029770, DCAR_022682, DCAR_003713, DCAR_006553, DCAR_027386, DCAR_009270, DCAR_008413, DCAR_029910, DCAR_018356, DCAR_026625, DCAR_022958, DCAR_010314, DCAR_019595, DCAR_014752, DCAR_012131, DCAR_015917, DCAR_003237, DCAR_030865, DCAR_013576, DCAR_006809, DCAR_010345,
DCAR_028117, DCAR_027241, DCAR_000476, DCAR_009321, DCAR_017563, DCAR_014381, DCAR_002578, DCAR_001662, DCAR_028383, DCAR_030521, DCAR_007904, DCAR_016957, DCAR_014140, DCAR_028591, DCAR_029934, DCAR_031877, DCAR_016432, DCAR_019863, DCAR_032249, DCAR_013406, DCAR_023487, DCAR_012024, DCAR_015669, DCAR_022017, DCAR_025863,
DCAR_025021, DCAR_013685, DCAR_008838, DCAR_014074, DCAR_003454, DCAR_023626, DCAR_030472, DCAR_001078, DCAR_012749, DCAR_016210, DCAR_000985, DCAR_001211, DCAR_010869, DCAR_012031, DCAR_009664, DCAR_024142, DCAR_009186, DCAR_020018, DCAR_006331, DCAR_004495, DCAR_030144, DCAR_021245, DCAR_006411, DCAR_019259, DCAR_031874,
DCAR_012368, DCAR_001624, DCAR_001706, DCAR_014530, DCAR_001138, DCAR_010641, DCAR_004409, DCAR_015417, DCAR_028332, DCAR_015352, DCAR_024456, DCAR_003761, DCAR_027283, DCAR_004703, DCAR_028889, DCAR_024132, DCAR_024044, DCAR_003774, DCAR_020494, DCAR_011445, DCAR_018407, DCAR_026540, DCAR_008941, DCAR_008537, DCAR_027512,
DCAR_014560, DCAR_007581, DCAR_031351, DCAR_013228, DCAR_028276, DCAR_000679, DCAR_020931, DCAR_004170, DCAR_030485, DCAR_001257, DCAR_011926, DCAR_029553, DCAR_008877, DCAR_027238, DCAR_024215, DCAR_005365, DCAR_000861, DCAR_013893, DCAR_006974, DCAR_023149, DCAR_030831, DCAR_032391, DCAR_015457, DCAR_011976, DCAR_003031,
DCAR_008704, DCAR_009355, DCAR_030911, DCAR_006105, DCAR_019975, DCAR_022986, DCAR_010744, DCAR_004090, DCAR_000610, DCAR_014543, DCAR_008317, DCAR_030063, DCAR_018618, DCAR_015412, DCAR_021761, DCAR_008928, DCAR_026561, DCAR_013147, DCAR_016915, DCAR_012703, DCAR_006820, DCAR_020177, DCAR_007652, DCAR_021063, DCAR_006150,
DCAR_027837, DCAR_027748, DCAR_027661, DCAR_013560, DCAR_018446, DCAR_030681, DCAR_025383, DCAR_023876, DCAR_028555, DCAR_010798, DCAR_026293, DCAR_005610, DCAR_015181, DCAR_021239, DCAR_022623, DCAR_001409, DCAR_027343, DCAR_015270, DCAR_018008, DCAR_015142, DCAR_029573, DCAR_007539, DCAR_001177, DCAR_006399, DCAR_030567,
DCAR_010216, DCAR_010828, DCAR_001793, DCAR_016905, DCAR_016507, DCAR_028467, DCAR_022668, DCAR_000300, DCAR_027954, DCAR_017477, DCAR_016700, DCAR_016848, DCAR_007570, DCAR_027088, DCAR_009730, DCAR_027835, DCAR_025492, DCAR_002044, DCAR_003833, DCAR_026184, DCAR_024143, DCAR_000989, DCAR_024985, DCAR_004053, DCAR_019803,
DCAR_002563, DCAR_011590, DCAR_017982, DCAR_019274, DCAR_018739, DCAR_030883, DCAR_021233, DCAR_014091, DCAR_013792, DCAR_020382, DCAR_006053, DCAR_008309, DCAR_023628, DCAR_010109, DCAR_031059, DCAR_020654, DCAR_010287, DCAR_021492, DCAR_011594, DCAR_028651, DCAR_001806, DCAR_007438, DCAR_026046, DCAR_012511, DCAR_014618,
DCAR_011279, DCAR_030096, DCAR_030156, DCAR_003857, DCAR_023999, DCAR_017678, DCAR_020445, DCAR_032089, DCAR_026735, DCAR_005042, DCAR_028281, DCAR_014379, DCAR_025687, DCAR_025515, DCAR_010205, DCAR_006300, DCAR_024534, DCAR_016266, DCAR_004580, DCAR_012686, DCAR_019439, DCAR_031753, DCAR_004707, DCAR_027133, DCAR_030310,
DCAR_019737, DCAR_011748, DCAR_011303, DCAR_021633, DCAR_015655, DCAR_015540, DCAR_016665, DCAR_032243, DCAR_014380, DCAR_022238, DCAR_026168, DCAR_020432, DCAR_021008, DCAR_000550, DCAR_007585, DCAR_013086, DCAR_027329, DCAR_028503, DCAR_020602, DCAR_005917, DCAR_028405, DCAR_008699, DCAR_009343, DCAR_024104, DCAR_004845,
DCAR_028829, DCAR_002843, DCAR_010567, DCAR_018702, DCAR_014932, DCAR_002805, DCAR_007244, DCAR_002836, DCAR_009614, DCAR_002711, DCAR_016597, DCAR_027351, DCAR_004583, DCAR_000592, DCAR_002199, DCAR_023214, DCAR_027536, DCAR_028446, DCAR_025561, DCAR_027779, DCAR_030078, DCAR_002429, DCAR_031778, DCAR_017382, DCAR_022195,
DCAR_020535, DCAR_022061, DCAR_013963, DCAR_002223, DCAR_031210, DCAR_023227, DCAR_027101, DCAR_017423, DCAR_000565, DCAR_016450, DCAR_000468, DCAR_004927, DCAR_024725, DCAR_017722, DCAR_022232, DCAR_031111, DCAR_009315, DCAR_019276, DCAR_012270, DCAR_009208, DCAR_028436, DCAR_010450, DCAR_007712, DCAR_030002, DCAR_013430,
DCAR_023746, DCAR_021838, DCAR_010308, DCAR_002121, DCAR_031578, DCAR_027464, DCAR_013939, DCAR_023010, DCAR_001519, DCAR_030907, DCAR_004667, DCAR_019666, DCAR_000817, DCAR_016883, DCAR_009345, DCAR_023382, DCAR_031742, DCAR_015870, DCAR_019270, DCAR_016254, DCAR_016251, DCAR_027620, DCAR_020864, DCAR_003460, DCAR_008677,
DCAR_021167, DCAR_011278, DCAR_018544, DCAR_004200, DCAR_017774, DCAR_015444, DCAR_004556, DCAR_020199, DCAR_019391, DCAR_024203, DCAR_032237, DCAR_004678, DCAR_001650, DCAR_019848, DCAR_010325, DCAR_012269, DCAR_021439, DCAR_001363, DCAR_002274, DCAR_007046, DCAR_015816, DCAR_032342, DCAR_028231, DCAR_003095, DCAR_013834,
DCAR_014146, DCAR_018485, DCAR_009790, DCAR_019060, DCAR_003725, DCAR_010427, DCAR_018443, DCAR_031457, DCAR_025191, DCAR_032293, DCAR_014338, DCAR_019420, DCAR_012244, DCAR_003104, DCAR_031825, DCAR_032397, DCAR_017228, DCAR_019924, DCAR_032392, DCAR_025610, DCAR_016114, DCAR_021845, DCAR_004904, DCAR_008300, DCAR_025947,
DCAR_027308, DCAR_026770, DCAR_032204, DCAR_022441, DCAR_012760, DCAR_026882, DCAR_027269, DCAR_018644, DCAR_019102, DCAR_016013, DCAR_016673, DCAR_016034, DCAR_007517, DCAR_012601, DCAR_027550, DCAR_019721, DCAR_013050, DCAR_029639, DCAR_016853, DCAR_004830, DCAR_010936, DCAR_017276, DCAR_021965, DCAR_012057, DCAR_010765,
DCAR_013726, DCAR_024547, DCAR_031810, DCAR_025893, DCAR_014011, DCAR_017462, DCAR_009995, DCAR_011834, DCAR_029756, DCAR_021949, DCAR_013517, DCAR_029876, DCAR_016354, DCAR_022299, DCAR_001132, DCAR_028348, DCAR_031227, DCAR_001707, DCAR_027273, DCAR_006644, DCAR_006910, DCAR_030211, DCAR_031423, DCAR_029713, DCAR_006481,
DCAR_003316, DCAR_031077, DCAR_022959, DCAR_024264, DCAR_009377, DCAR_026744, DCAR_008718, DCAR_020947, DCAR_013713, DCAR_023500, DCAR_027000, DCAR_026745, DCAR_031272, DCAR_003354, DCAR_001456, DCAR_012753, DCAR_017753, DCAR_009807, DCAR_000380, DCAR_012163, DCAR_013076, DCAR_019958, DCAR_007278, DCAR_008194, DCAR_021057,
DCAR_029298, DCAR_012312, DCAR_027197, DCAR_014524, DCAR_009773, DCAR_013765, DCAR_019449, DCAR_010524, DCAR_024939, DCAR_001872, DCAR_013937, DCAR_011450, DCAR_026701, DCAR_018658, DCAR_012994, DCAR_008367, DCAR_009253, DCAR_027150, DCAR_019908, DCAR_026968, DCAR_007704, DCAR_027497, DCAR_012241, DCAR_002175, DCAR_017726,
DCAR_029205, DCAR_018855, DCAR_001933, DCAR_026009, DCAR_001467, DCAR_007761, DCAR_031176, DCAR_020930, DCAR_014905, DCAR_017610, DCAR_017040, DCAR_022628, DCAR_016334, DCAR_026895, DCAR_012026, DCAR_032133, DCAR_030033, DCAR_008000, DCAR_030629, DCAR_025658, DCAR_024315, DCAR_012156, DCAR_025345, DCAR_011057, DCAR_008845,
DCAR_022597, DCAR_027755, DCAR_030187, DCAR_030543, DCAR_006035, DCAR_003007, DCAR_000567, DCAR_030960, DCAR_028399, DCAR_015913, DCAR_022777, DCAR_006995, DCAR_007266, DCAR_003649, DCAR_015045, DCAR_014309, DCAR_013832, DCAR_011884, DCAR_013289, DCAR_020201, DCAR_004388, DCAR_010259, DCAR_008731, DCAR_030188, DCAR_009324,
DCAR_020981, DCAR_027383, DCAR_013464, DCAR_001378, DCAR_001347, DCAR_001748, DCAR_001306, DCAR_005970, DCAR_025949, DCAR_007633, DCAR_021149, DCAR_030854, DCAR_003008, DCAR_016065, DCAR_002442, DCAR_008370, DCAR_019255, DCAR_025229, DCAR_014610, DCAR_023183, DCAR_005139, DCAR_030267, DCAR_023949, DCAR_010783, DCAR_018013,
DCAR_008691, DCAR_021722, DCAR_014150, DCAR_010873, DCAR_022359, DCAR_006767, DCAR_006681, DCAR_017868, DCAR_017289, DCAR_013572, DCAR_011920, DCAR_016560, DCAR_016012, DCAR_018332, DCAR_015494, DCAR_015912, DCAR_026610, DCAR_010365, DCAR_031194, DCAR_016504, DCAR_013330, DCAR_005993, DCAR_006332, DCAR_017451, DCAR_007091,
DCAR_010729, DCAR_016130, DCAR_013607, DCAR_022772, DCAR_001982, DCAR_000990, DCAR_021939, DCAR_022833, DCAR_009131, DCAR_011320, DCAR_001310, DCAR_018203, DCAR_030643, DCAR_007070, DCAR_018434, DCAR_021582, DCAR_030895, DCAR_012323, DCAR_027106, DCAR_005783, DCAR_006909, DCAR_015109, DCAR_030774, DCAR_028188, DCAR_002008,
DCAR_001274, DCAR_008544, DCAR_023136, DCAR_020359, DCAR_022695, DCAR_025546, DCAR_004590, DCAR_023930, DCAR_024340, DCAR_030919, DCAR_024793, DCAR_018041, DCAR_008298, DCAR_028777, DCAR_009876, DCAR_025422, DCAR_025517, DCAR_017075, DCAR_020692, DCAR_029723, DCAR_027028, DCAR_006144, DCAR_021978, DCAR_015274, DCAR_024972,
DCAR_022938, DCAR_032113, DCAR_005052, DCAR_020922, DCAR_004069, DCAR_016072, DCAR_004471, DCAR_023593, DCAR_020601, DCAR_004512, DCAR_019793, DCAR_014642, DCAR_028481, DCAR_010793, DCAR_006889, DCAR_021709, DCAR_012938, DCAR_005284, DCAR_009229, DCAR_009072, DCAR_029941, DCAR_028960, DCAR_017297, DCAR_024131, DCAR_010425,
DCAR_010949, DCAR_011745, DCAR_027576, DCAR_026408, DCAR_013648, DCAR_022683, DCAR_010829, DCAR_007970, DCAR_003760, DCAR_007816, DCAR_010515, DCAR_008620, DCAR_027852, DCAR_004557, DCAR_001213, DCAR_021674, DCAR_015016, DCAR_023830, DCAR_004147, DCAR_030514, DCAR_020369, DCAR_003669, DCAR_025199, DCAR_021832, DCAR_029230,
DCAR_021240, DCAR_004248, DCAR_008565, DCAR_026396, DCAR_028404, DCAR_013347, DCAR_031821, DCAR_008676, DCAR_013885, DCAR_019792, DCAR_008695, DCAR_000744, DCAR_012610, DCAR_031304, DCAR_026923, DCAR_015791, DCAR_005283, DCAR_010698, DCAR_012248, DCAR_001684, DCAR_019562, DCAR_031097, DCAR_028324, DCAR_025122, DCAR_002714,
DCAR_012464, DCAR_002572, DCAR_021553, DCAR_028438, DCAR_024049, DCAR_013225, DCAR_027183, DCAR_026372, DCAR_017966, DCAR_009328, DCAR_018776, DCAR_007589, DCAR_012919, DCAR_002590, DCAR_016977, DCAR_029429, DCAR_017997, DCAR_029361, DCAR_022792, DCAR_012259, DCAR_023731, DCAR_022365, DCAR_019585, DCAR_029630, DCAR_013074,
DCAR_004592, DCAR_008773, DCAR_024409, DCAR_030982, DCAR_012550, DCAR_013555, DCAR_019463, DCAR_001642, DCAR_017623, DCAR_028456, DCAR_032136, DCAR_020709, DCAR_030663, DCAR_018743, DCAR_009015, DCAR_010597, DCAR_012830, DCAR_016740, DCAR_021242, DCAR_028725, DCAR_021412, DCAR_013734, DCAR_003285, DCAR_018900, DCAR_028820,
DCAR_023899, DCAR_018306, DCAR_010511, DCAR_012990, DCAR_001499, DCAR_027366, DCAR_018316, DCAR_020470, DCAR_007470, DCAR_015731, DCAR_004160, DCAR_002212, DCAR_012688, DCAR_027461, DCAR_007159, DCAR_024000, DCAR_006701, DCAR_020198, DCAR_006560, DCAR_004322, DCAR_026958, DCAR_008765, DCAR_012645, DCAR_005251, DCAR_018830,
DCAR_019134, DCAR_011808, DCAR_024464, DCAR_020904, DCAR_009003, DCAR_031492, DCAR_031106, DCAR_007956, DCAR_029510, DCAR_030219, DCAR_012634, DCAR_020065, DCAR_013957, DCAR_016771, DCAR_012870, DCAR_019629, DCAR_022244, DCAR_023162, DCAR_004876, DCAR_031315, DCAR_011755, DCAR_030148, DCAR_008303, DCAR_011747, DCAR_010220,
DCAR_025380, DCAR_017219, DCAR_007791, DCAR_015998, DCAR_010313, DCAR_016793, DCAR_001922, DCAR_007513, DCAR_009103, DCAR_022972, DCAR_028905, DCAR_018136, DCAR_004657, DCAR_004287, DCAR_024575, DCAR_009646, DCAR_019824, DCAR_009712, DCAR_008137, DCAR_014615, DCAR_009555, DCAR_010688, DCAR_016039, DCAR_025998, DCAR_010242,
DCAR_017917, DCAR_016691, DCAR_015485, DCAR_018870, DCAR_004895, DCAR_030106, DCAR_015322, DCAR_010836, DCAR_016315, DCAR_013454, DCAR_025198, DCAR_019776, DCAR_000700, DCAR_005974, DCAR_030504, DCAR_014858, DCAR_016801, DCAR_004650, DCAR_009851, DCAR_014248, DCAR_020499, DCAR_029449, DCAR_020957, DCAR_029177, DCAR_027176,
DCAR_003005, DCAR_001172, DCAR_020167, DCAR_028272, DCAR_005424, DCAR_006985, DCAR_020384, DCAR_004022, DCAR_016993, DCAR_031078, DCAR_018882, DCAR_017874, DCAR_016684, DCAR_006189, DCAR_029486, DCAR_014144, DCAR_024832, DCAR_009989, DCAR_028403, DCAR_004790, DCAR_024056, DCAR_019525, DCAR_005391, DCAR_027443, DCAR_025450,
DCAR_012205, DCAR_015558, DCAR_029467, DCAR_030050, DCAR_005719, DCAR_005582, DCAR_020919, DCAR_012758, DCAR_002033, DCAR_027378, DCAR_001812, DCAR_003675, DCAR_013201, DCAR_010605, DCAR_011867, DCAR_027469, DCAR_026666, DCAR_024742, DCAR_018522, DCAR_025374, DCAR_023822, DCAR_030430, DCAR_027058, DCAR_012900, DCAR_018267,
DCAR_015949, DCAR_021861, DCAR_001528, DCAR_024957, DCAR_019443, DCAR_004285, DCAR_006178, DCAR_014310, DCAR_018573, DCAR_012096, DCAR_016201, DCAR_009465, DCAR_016336, DCAR_030803, DCAR_031818, DCAR_029272, DCAR_009738, DCAR_014070, DCAR_023974, DCAR_004718, DCAR_026541, DCAR_024042, DCAR_007056, DCAR_011885, DCAR_006814,
DCAR_029025, DCAR_016151, DCAR_011936, DCAR_012149, DCAR_018853, DCAR_025074, DCAR_029237, DCAR_007812, DCAR_010952, DCAR_014486, DCAR_003544, DCAR_015696, DCAR_008709, DCAR_031386, DCAR_027866, DCAR_021906, DCAR_032299, DCAR_004196, DCAR_021682, DCAR_000962, DCAR_023445, DCAR_001069, DCAR_031347, DCAR_005126, DCAR_011471,
DCAR_024898, DCAR_002569, DCAR_018210, DCAR_007316, DCAR_017037, DCAR_022788, DCAR_023591, DCAR_020961, DCAR_001956, DCAR_032192, DCAR_001037, DCAR_011089, DCAR_020138, DCAR_020871, DCAR_013940, DCAR_028475, DCAR_008247, DCAR_015180, DCAR_018313, DCAR_007619, DCAR_024103, DCAR_010247, DCAR_031287, DCAR_018593, DCAR_006725,
DCAR_021834, DCAR_002668, DCAR_021322, DCAR_029062, DCAR_030915, DCAR_010640, DCAR_025512, DCAR_022192, DCAR_032384, DCAR_007931, DCAR_015905, DCAR_002163, DCAR_017080, DCAR_015239, DCAR_007787, DCAR_030763, DCAR_026006, DCAR_016014, DCAR_025262, DCAR_013174, DCAR_022998, DCAR_004821, DCAR_019588, DCAR_017575, DCAR_001898,
DCAR_026246, DCAR_008203, DCAR_021782, DCAR_002886, DCAR_021507, DCAR_020849, DCAR_006532, DCAR_024170, DCAR_019088, DCAR_008527, DCAR_011614, DCAR_009914, DCAR_013559, DCAR_003993, DCAR_016731, DCAR_020677, DCAR_028019, DCAR_021676, DCAR_010704, DCAR_006424, DCAR_013215, DCAR_019051, DCAR_031847, DCAR_018527, DCAR_019151,
DCAR_009319, DCAR_000779, DCAR_002947, DCAR_018358, DCAR_029262, DCAR_011686, DCAR_023420, DCAR_024069, DCAR_008904, DCAR_001685, DCAR_031200, DCAR_005514, DCAR_002012, DCAR_016914, DCAR_006932, DCAR_028840, DCAR_001255, DCAR_012821, DCAR_024163, DCAR_018923, DCAR_021370, DCAR_031331, DCAR_016085, DCAR_025891, DCAR_028319,
DCAR_014159, DCAR_013122, DCAR_020301, DCAR_025081, DCAR_013644, DCAR_032222, DCAR_016142, DCAR_010141, DCAR_011898, DCAR_008127, DCAR_012663, DCAR_025739, DCAR_005451, DCAR_001883, DCAR_025179, DCAR_027130, DCAR_028922, DCAR_017082, DCAR_002040, DCAR_018774, DCAR_009693, DCAR_005646, DCAR_020397, DCAR_008134, DCAR_018677,
DCAR_002005, DCAR_010582, DCAR_023908, DCAR_029100, DCAR_022909, DCAR_012992, DCAR_025375, DCAR_022262, DCAR_006789, DCAR_019386, DCAR_003127, DCAR_031921, DCAR_006003, DCAR_013669, DCAR_016833, DCAR_025964, DCAR_001634, DCAR_017319, DCAR_002009, DCAR_019833, DCAR_021958, DCAR_027657, DCAR_012827, DCAR_025227, DCAR_015378,
DCAR_029299, DCAR_018238, DCAR_032317, DCAR_023580, DCAR_006054, DCAR_003015, DCAR_023756, DCAR_010115, DCAR_014673, DCAR_016339, DCAR_010971, DCAR_031087, DCAR_016007, DCAR_030322, DCAR_027388, DCAR_016925, DCAR_024208, DCAR_029887, DCAR_027066, DCAR_022808, DCAR_031922, DCAR_029500, DCAR_016534, DCAR_026756, DCAR_016819,
DCAR_013221, DCAR_020422, DCAR_006106, DCAR_020424, DCAR_009791, DCAR_005595, DCAR_020726, DCAR_029338, DCAR_024466, DCAR_011348, DCAR_007285, DCAR_016069, DCAR_011868, DCAR_002985, DCAR_010400, DCAR_026334, DCAR_007032, DCAR_004795, DCAR_021120, DCAR_025928, DCAR_000770, DCAR_028474, DCAR_030972, DCAR_023604, DCAR_014921,
DCAR_027165, DCAR_030705, DCAR_032214, DCAR_020595, DCAR_002245, DCAR_028237, DCAR_028390, DCAR_018009, DCAR_006718, DCAR_025260, DCAR_029799, DCAR_024659, DCAR_016264, DCAR_000288, DCAR_016040, DCAR_000944, DCAR_023777, DCAR_009260, DCAR_030077, DCAR_014345, DCAR_001493, DCAR_009458, DCAR_015555, DCAR_017169, DCAR_013433,
DCAR_021386, DCAR_015264, DCAR_028317, DCAR_010196, DCAR_027396, DCAR_030268, DCAR_029860, DCAR_020185, DCAR_018585, DCAR_010530, DCAR_026204, DCAR_030928, DCAR_026403, DCAR_008246, DCAR_016150, DCAR_000619, DCAR_001287, DCAR_027195, DCAR_021767, DCAR_019605, DCAR_014031, DCAR_013638, DCAR_031563, DCAR_001424, DCAR_026922,
DCAR_013784, DCAR_002553, DCAR_023332, DCAR_004468, DCAR_020118, DCAR_019086, DCAR_003323, DCAR_031199, DCAR_026495, DCAR_011294, DCAR_027573, DCAR_019145, DCAR_003256, DCAR_011194, DCAR_007818, DCAR_005423, DCAR_012230, DCAR_016890, DCAR_016101, DCAR_011337, DCAR_012640, DCAR_024990, DCAR_019385, DCAR_013947, DCAR_020083,
DCAR_031958, DCAR_007025, DCAR_026520, DCAR_001702, DCAR_012839, DCAR_023026, DCAR_008447, DCAR_019317, DCAR_013364, DCAR_001440, DCAR_005952, DCAR_019149, DCAR_022161, DCAR_010378, DCAR_031440, DCAR_020320, DCAR_013187, DCAR_029396, DCAR_001673, DCAR_023653, DCAR_006246, DCAR_018861, DCAR_014689, DCAR_003201, DCAR_028923,
DCAR_004774, DCAR_019868, DCAR_012691, DCAR_021061, DCAR_019509, DCAR_004045, DCAR_012807, DCAR_002976, DCAR_011736, DCAR_025899, DCAR_020963, DCAR_007954, DCAR_030845, DCAR_026275, DCAR_021564, DCAR_003712, DCAR_006633, DCAR_007511, DCAR_021746, DCAR_007661, DCAR_008701, DCAR_004664, DCAR_024070, DCAR_012157, DCAR_024484

Regulon: DCAR_030989 targets
